Organism: Pseudoxanthomonas suwonensis 11-1. Proteins placed by automatic annotation (unreviewed entries).

Sub-pathway: L-tryptophan from chorismate
Step 1 of 5: anthranilate synthase (EC 4.1.3.27). Genes: trpE (Psesu_2501, E6WWC5)
  chorismate + L-glutamine = anthranilate + pyruvate + L-glutamate + H(+) [RHEA:21732]
Step 2 of 5: anthranilate phosphoribosyltransferase (EC 2.4.2.18). Genes: trpD (Psesu_0323, E6WQ07)
  N-(5-phospho-beta-D-ribosyl)anthranilate + diphosphate = 5-phospho-alpha-D-ribose 1-diphosphate + anthranilate [RHEA:11768]
Step 3 of 5: phosphoribosylanthranilate isomerase (EC 5.3.1.24). Genes: trpF (Psesu_1944, E6WU61)
  N-(5-phospho-beta-D-ribosyl)anthranilate = 1-(2-carboxyphenylamino)-1-deoxy-D-ribulose 5-phosphate [RHEA:21540]
Step 4 of 5: indole-3-glycerol-phosphate synthase (EC 4.1.1.48). Genes: trpC (Psesu_0325, E6WQ08)
  1-(2-carboxyphenylamino)-1-deoxy-D-ribulose 5-phosphate + H(+) = (1S,2R)-1-C-(indol-3-yl)glycerol 3-phosphate + CO2 + H2O [RHEA:23476]
Step 5 of 5: tryptophan synthase (EC 4.2.1.20). Genes: trpA (Psesu_1934, E6WU52), trpB (Psesu_1935, E6WU53)
  (1S,2R)-1-C-(indol-3-yl)glycerol 3-phosphate + L-serine = D-glyceraldehyde 3-phosphate + L-tryptophan + H2O [RHEA:10532]

Pathway: L-tryptophan biosynthesis (amino-acid biosynthesis) in Pseudoxanthomonas suwonensis 11-1.
